Acute myeloid leukemia - Suncus etruscus (white-toothed pygmy shrew)
KEGG pathway setr05221
Organism: Suncus etruscus (white-toothed pygmy shrew) (Eukaryotes > Animals > Mammals > Eulipotyphla)
The steps and any description are KEGG's general ones. This genome's genes are matched to them by orthology.
Class: Human Diseases > Cancer: specific types

Acute myeloid leukemia (AML) is a disease that is characterized by uncontrolled proliferation of clonal neoplastic cells and accumulation in the bone marrow of blasts with an impaired differentiation program. AML accounts for approximately 80% of all adult leukemias and remains the most common cause of leukemia death. Two major types of genetic events have been described that are crucial for leukemic transformation. A proposed necessary first event is disordered cell growth and upregulation of cell survival genes. The most common of these activating events were observed in the RTK Flt3, in N-Ras and K-Ras, in Kit, and sporadically in other RTKs. Alterations in myeloid transcription factors governing hematopoietic differentiation provide second necessary event for leukemogenesis. Transcription factor fusion proteins such as AML-ETO, PML-RARalpha or PLZF-RARalpha block myeloid cell differentiation by repressing target genes. In other cases, the transcription factors themselves are mutated.

## Interactions and regulation (reference wiring, genes placed by orthology)
* KIT activates PIK3CD group (PIK3CD, PIK3CB, PIK3CA, PIK3R1, PIK3R3, PIK3R2), GRB2 and STAT3/126016931 [STAT5A]/126016963 [STAT5B].
* GRB2 activates SOS2/SOS1.
* SOS2/SOS1 activates HRAS/KRAS/NRAS.
* HRAS/KRAS/NRAS activates PIK3CD group and BRAF/RAF1/ARAF.
* PIK3CD group is linked to AKT3/AKT2/AKT1 via Phosphatidylinositol-3,4,5-trisphosphate.
* AKT3/AKT2/AKT1 activates CHUK/IKBKB/IKBKG and MTOR by phosphorylation.
* AKT3/AKT2/AKT1 inhibits BAD by phosphorylation.
* CHUK/IKBKB/IKBKG acts indirectly on NFKB1/RELA.
* MTOR activates RPS6KB1/RPS6KB2.
* MTOR inhibits EIF4EBP1.
* BRAF/RAF1/ARAF activates MAP2K1/MAP2K2 by phosphorylation.
* MAP2K1/MAP2K2 activates MAPK3/MAPK1 by phosphorylation.
* STAT3/126016931 [STAT5A]/126016963 [STAT5B] induces expression of PIM1 and PIM2/126001297 [PIM2].
* FLT3 activates PIK3CD group, GRB2 and STAT3/126016931 [STAT5A]/126016963 [STAT5B].
* FLT3 inhibits CEBPA and SPI1.
* SPI1 has lost its interaction with CD14, ITGAM and FCGR1A.
* NRAS activates PIK3CD group and BRAF/RAF1/ARAF.
* KRAS activates PIK3CD group and BRAF/RAF1/ARAF.
* RUNX1 has lost its interaction with CSF1R and 126006222 [MPO].
* RUNX1/RUNX1T1 inhibits CEBPA and SPI1.
* RUNX1/RUNX1T1 induces expression of JUP.
* JUP induces expression of CCND1, MYC and PPARD.
* JUP binds TCF7 group (TCF7, TCF7L1, TCF7L2, LEF1).
* SPI1 has lost its interaction with CSF1R.
* RARA/PML/126022405 [PML] induces expression of CCNA2/CCNA1, JUP, RARA/ZBTB16 and MYC.
* RARA/PML/126022405 [PML] inhibits SPI1.
* RARA/PML/126022405 [PML] represses expression of CEBPE.
* RARA/ZBTB16 induces expression of CCNA2/CCNA1 and JUP.
* RARA/ZBTB16 represses expression of DUSP6.

## Genes
* PIK3CD (126011501): phosphatidylinositol 4,5-bisphosphate 3-kinase catalytic subunit delta isoform [K00922; EC 2.7.1.153]
* PIK3CB (126012035): phosphatidylinositol 4,5-bisphosphate 3-kinase catalytic subunit beta isoform [K00922; EC 2.7.1.153]
* PIK3CA (126012036): phosphatidylinositol 4,5-bisphosphate 3-kinase catalytic subunit alpha isoform [K00922; EC 2.7.1.153]
* BAD (126017861): bcl2-associated agonist of cell death [K02158]
* NFKB1 (126027544): nuclear factor NF-kappa-B p105 subunit [K02580]
* TCF7 (126027752): LOW QUALITY PROTEIN: transcription factor 7 [K02620]
* PIK3R1 (126001552): LOW QUALITY PROTEIN: phosphatidylinositol 3-kinase regulatory subunit alpha [K02649]
* PIK3R3 (126011086): phosphatidylinositol 3-kinase regulatory subunit gamma isoform X1 [K02649]
* PIK3R2 (126030200): phosphatidylinositol 3-kinase regulatory subunit beta [K02649]
* HRAS (126019084): GTPase HRas [K02833]
* SOS2 (125999018): son of sevenless homolog 2 [K03099]
* SOS1 (126023864): son of sevenless homolog 1 isoform X1 [K03099]
* GRB2 (126003551): growth factor receptor-bound protein 2 [K04364]
* BRAF (126010754): serine/threonine-protein kinase B-raf isoform X1 [K04365; EC 2.7.11.1]
* RAF1 (125998044): RAF proto-oncogene serine/threonine-protein kinase isoform X1 [K04366; EC 2.7.11.1]
* MAP2K1 (126021920): dual specificity mitogen-activated protein kinase kinase 1 [K04368; EC 2.7.12.2]
* MAP2K2 (126029670): dual specificity mitogen-activated protein kinase kinase 2 [K04369; EC 2.7.12.2]
* MAPK3 (126029893): mitogen-activated protein kinase 3 [K04371; EC 2.7.11.24]
* MAPK1 (126033704): mitogen-activated protein kinase 1 [K04371; EC 2.7.11.24]
* MYC (125997181): myc proto-oncogene protein [K04377]
* CD14 (126028335): monocyte differentiation antigen CD14 [K04391]
* AKT3 (126013417): RAC-gamma serine/threonine-protein kinase isoform X1 [K04456; EC 2.7.11.1]
* AKT2 (126028133): RAC-beta serine/threonine-protein kinase [K04456; EC 2.7.11.1]
* AKT1 (126033346): RAC-alpha serine/threonine-protein kinase [K04456; EC 2.7.11.1]
* CHUK (126033816): inhibitor of nuclear factor kappa-B kinase subunit alpha [K04467; EC 2.7.11.10]
* TCF7L1 (126024487): transcription factor 7-like 1 [K04490]
* TCF7L2 (125994905): transcription factor 7-like 2 isoform X1 [K04491]
* LEF1 (126027890): lymphoid enhancer-binding factor 1 isoform X1 [K04492]
* CCND1 (126019074): G1/S-specific cyclin-D1 [K04503]
* PPARD (125996320): peroxisome proliferator-activated receptor delta [K04504]
* RPS6KB1 (126006378): ribosomal protein S6 kinase beta-1 [K04688; EC 2.7.11.1]
* RPS6KB2 (126019034): ribosomal protein S6 kinase beta-2 isoform X1 [K04688; EC 2.7.11.1]
* STAT3 (126020260): signal transducer and activator of transcription 3 [K04692]
* PIM1 (125996465): serine/threonine-protein kinase pim-1 [K04702; EC 2.7.11.1]
* RELA (126019025): transcription factor p65 [K04735]
* CSF1R (126006483): macrophage colony-stimulating factor 1 receptor [K05090; EC 2.7.10.1]
* KIT (126032299): mast/stem cell growth factor receptor Kit [K05091; EC 2.7.10.1]
* FLT3 (126015636): receptor-type tyrosine-protein kinase FLT3 [K05092; EC 2.7.10.1]
* ITGAM (126030989): integrin alpha-M [K06461]
* FCGR1A (126011869): high affinity immunoglobulin gamma Fc receptor I [K06498]
* CCNA2 (126004459): cyclin-A2 [K06627]
* CCNA1 (126016279): cyclin-A1 [K06627]
* MTOR (126011494): serine/threonine-protein kinase mTOR [K07203; EC 2.7.11.1]
* EIF4EBP1 (126006470): eukaryotic translation initiation factor 4E-binding protein 1 [K07205]
* IKBKB (126006407): inhibitor of nuclear factor kappa-B kinase subunit beta isoform X1 [K07209; EC 2.7.11.10]
* IKBKG (125999080): NF-kappa-B essential modulator isoform X1 [K07210]
* KRAS (126022823): GTPase KRas isoform X1 [K07827]
* NRAS (125997372): GTPase NRas [K07828]
* RUNX1 (126026065): runt-related transcription factor 1 isoform X1 [K08367]
* RARA (126017691): retinoic acid receptor alpha isoform X1 [K08527]
* PIM2 (125999219): serine/threonine-protein kinase pim-2 [K08806; EC 2.7.11.1]
* 126001297: LOW QUALITY PROTEIN: serine/threonine-protein kinase pim-2-like [K08806; EC 2.7.11.1]
* ARAF (125999333): serine/threonine-protein kinase A-Raf [K08845; EC 2.7.11.1]
* CEBPA (126027634): CCAAT/enhancer-binding protein alpha [K09055]
* SPI1 (126017829): transcription factor PU.1 isoform X1 [K09438]
* CEBPE (126001415): CCAAT/enhancer-binding protein epsilon [K10051]
* RUNX1T1 (126020622): protein CBFA2T1 isoform X1 [K10053]
* PML (126011387): protein PML [K10054; EC 2.3.2.-]
* 126022405: E3 SUMO-protein ligase PML [K10054; EC 2.3.2.-]
* ZBTB16 (126016135): zinc finger and BTB domain-containing protein 16 isoform X1 [K10055]
* JUP (126017203): junction plakoglobin isoform X1 [K10056]
* 126006222: myeloperoxidase-like [K10789; EC 1.11.2.2]
* 126016931: signal transducer and activator of transcription 5A [K11223]
* 126016963: signal transducer and activator of transcription 5B [K11224]
* DUSP6 (126022733): dual specificity protein phosphatase 6 [K21946; EC 3.1.3.16, 3.1.3.48]
